Monobactam biosynthesis - Allofrancisella frigidaquae
KEGG pathway afri00261
Organism: Allofrancisella frigidaquae (Prokaryotes > Bacteria > other Gammaproteobacteria > Allofrancisella)
The steps and any description are KEGG's general ones. This genome's genes are matched to them by orthology.
Only part of this genome's gene assignments is listed here.
Class: Metabolism > Biosynthesis of other secondary metabolites

[Reactions]
* L-Aspartate => 4-Phospho-L-aspartate. ATP + L-Aspartate <=> ADP + 4-Phospho-L-aspartate (R00480, EC 2.7.2.4). Catalysed by aspartate kinase: E3E15_00655.

[Other genes on the map]
* asd (E3E15_00600): aspartate-semialdehyde dehydrogenase [K00133; EC 1.2.1.11]
